O-Antigen nucleotide sugar biosynthesis - Microbulbifer agarilyticus
KEGG pathway maga00541
Organism: Microbulbifer agarilyticus (Prokaryotes > Bacteria > other Gammaproteobacteria > Microbulbifer)
Genes are placed on KEGG's reference pathway by orthology. The organism may not use every step.
Only part of this genome's gene assignments is listed here.
Class: Metabolism > Glycan biosynthesis and metabolism

CMP-KDO biosynthesis, ribulose-5P => CMP-KDO (module M00063, complete in this genome)
1. D-Ribulose 5-phosphate <=> D-Arabinose 5-phosphate. D-Arabinose 5-phosphate <=> D-Ribulose 5-phosphate (R01530, EC 5.3.1.13). Catalysed by arabinose-5-phosphate isomerase: Mag101_13455.
2. D-Arabinose 5-phosphate => 3-Deoxy-D-manno-octulosonate 8-phosphate. 3-Deoxy-D-manno-octulosonate 8-phosphate + Orthophosphate <=> Phosphoenolpyruvate + D-Arabinose 5-phosphate + H2O (R03254, EC 2.5.1.55). Catalysed by 2-dehydro-3-deoxyphosphooctonate aldolase (KDO 8-P synthase): Mag101_05435.
3. 3-Deoxy-D-manno-octulosonate 8-phosphate => 3-Deoxy-D-manno-octulosonate. 3-Deoxy-D-manno-octulosonate 8-phosphate + H2O <=> 3-Deoxy-D-manno-octulosonate + Orthophosphate (R03350, EC 3.1.3.45). Catalysed by 3-deoxy-D-manno-octulosonate 8-phosphate phosphatase (KDO 8-P phosphatase): Mag101_13460.
4. 3-Deoxy-D-manno-octulosonate => CMP-3-deoxy-D-manno-octulosonate. CTP + 3-Deoxy-D-manno-octulosonate <=> Diphosphate + CMP-3-deoxy-D-manno-octulosonate (R03351, EC 2.7.7.38). Catalysed by 3-deoxy-manno-octulosonate cytidylyltransferase (CMP-KDO synthetase): Mag101_08075.

dTDP-L-Rha biosynthesis, Glc-1P => dTDP-L-Rha (module M00793, complete in this genome)
1. D-Glucose 1-phosphate => dTDP-glucose. dTTP + D-Glucose 1-phosphate <=> Diphosphate + dTDP-glucose (R02328, EC 2.7.7.24). Catalysed by glucose-1-phosphate thymidylyltransferase: Mag101_04260.
2. dTDP-glucose => dTDP-4-oxo-6-deoxy-D-glucose. dTDP-glucose <=> dTDP-4-oxo-6-deoxy-D-glucose + H2O (R06513, EC 4.2.1.46). Catalysed by dTDP-glucose 4,6-dehydratase: Mag101_04275.
3. dTDP-4-oxo-6-deoxy-D-glucose <=> dTDP-4-dehydro-beta-L-rhamnose (R06514, EC 5.1.3.13). Catalysed by dTDP-4-dehydrorhamnose 3,5-epimerase: Mag101_04265.
4. dTDP-4-dehydro-beta-L-rhamnose => dTDP-L-rhamnose. dTDP-L-rhamnose + NADP+ <=> dTDP-4-dehydro-beta-L-rhamnose + NADPH + H+ (R02777, EC 1.1.1.133). Catalysed by dTDP-4-dehydrorhamnose reductase: Mag101_04270, Mag101_14570.

UDP-QuiNAc biosynthesis, UDP-GlcNAc => UDP-QuiNAc (module M01009, complete in this genome)
1. UDP-N-acetyl-alpha-D-glucosamine => UDP-2-acetamido-4-dehydro-2,6-dideoxyglucose. UDP-N-acetyl-alpha-D-glucosamine <=> UDP-2-acetamido-4-dehydro-2,6-dideoxyglucose + H2O (R10266, EC 4.2.1.135). Catalysed by UDP-N-acetylglucosamine 4,6-dehydratase: Mag101_07605.
2. UDP-2-acetamido-4-dehydro-2,6-dideoxyglucose => UDP-2-acetamido-2,6-dideoxy-alpha-D-glucose. UDP-2-acetamido-4-dehydro-2,6-dideoxyglucose + NADPH + H+ <=> UDP-2-acetamido-2,6-dideoxy-alpha-D-glucose + NADP+ (R12556, EC 1.1.1.426). Catalysed by UDP-N-acetyl-alpha-D-quinovosamine dehydrogenase: Mag101_07595. Alternatively: UDP-2-acetamido-4-dehydro-2,6-dideoxyglucose + NADH + H+ <=> UDP-2-acetamido-2,6-dideoxy-alpha-D-glucose + NAD+ (R12760, EC 1.1.1.426). Catalysed by UDP-N-acetyl-alpha-D-quinovosamine dehydrogenase: Mag101_07595.

UDP-ManNAcA biosynthesis, UDP-GlcNAc => UDP-ManNAcA (module M01014, complete in this genome)
1. UDP-N-acetyl-alpha-D-glucosamine <=> UDP-N-acetyl-D-mannosamine (R00420, EC 5.1.3.14). Catalysed by UDP-N-acetylglucosamine 2-epimerase (non-hydrolysing): Mag101_14675.
2. UDP-N-acetyl-D-mannosamine => UDP-N-acetyl-D-mannosaminouronate. UDP-N-acetyl-D-mannosamine + 2 NAD+ + H2O <=> UDP-N-acetyl-D-mannosaminouronate + 2 NADH + 2 H+ (R03317, EC 1.1.1.336). Catalysed by UDP-N-acetyl-D-mannosaminuronic acid dehydrogenase: Mag101_14680.

CMP-Pse5Ac7Ac biosynthesis, UDP-GlcNAc => CMP-Pse5Ac7Ac (module M01007, partly present)
1. UDP-N-acetyl-alpha-D-glucosamine => UDP-2-acetamido-2,6-dideoxy-beta-L-arabino-hexos-4-ulose. UDP-N-acetyl-alpha-D-glucosamine <=> UDP-2-acetamido-2,6-dideoxy-beta-L-arabino-hexos-4-ulose + H2O (R09697, EC 4.2.1.115). Catalysed by UDP-N-acetylglucosamine 4,6-dehydratase: Mag101_07530.
2. UDP-2-acetamido-2,6-dideoxy-beta-L-arabino-hexos-4-ulose => UDP-4-amino-4,6-dideoxy-N-acetyl-beta-L-altrosamine. Reaction R09825.
3. UDP-4-amino-4,6-dideoxy-N-acetyl-beta-L-altrosamine => UDP-2,4-bis(acetamido)-2,4,6-trideoxy-beta-L-altropyranose. Reaction R09842.
4. UDP-2,4-bis(acetamido)-2,4,6-trideoxy-beta-L-altropyranose => 2,4-Bis(acetamido)-2,4,6-trideoxy-beta-L-altropyranose. UDP-2,4-bis(acetamido)-2,4,6-trideoxy-beta-L-altropyranose + H2O <=> 2,4-Bis(acetamido)-2,4,6-trideoxy-beta-L-altropyranose + UDP (R09834, EC 3.6.1.57). Catalysed by UDP-2,4-diacetamido-2,4,6-trideoxy-beta-L-altropyranose hydrolase: Mag101_07545.
5. 2,4-Bis(acetamido)-2,4,6-trideoxy-beta-L-altropyranose => Pseudaminic acid. Reaction R09841.
6. Pseudaminic acid => CMP-pseudaminic acid. Pseudaminic acid + CTP <=> CMP-pseudaminic acid + Diphosphate (R09843, EC 2.7.7.81). Catalysed by pseudaminic acid cytidylyltransferase: Mag101_07540.

GDP-DDmanHep biosynthesis, sedoheptulose-7P => GDP-DDmanHep (module M01028, partly present)
1. Sedoheptulose 7-phosphate <=> D-glycero-alpha-D-manno-Heptose 7-phosphate (R09769, EC 5.3.1.28). Catalysed by D-sedoheptulose 7-phosphate isomerase: Mag101_13345.
2. D-glycero-alpha-D-manno-Heptose 7-phosphate => D-glycero-alpha-D-manno-Heptose 1,7-bisphosphate. Reaction R09770.
3. D-glycero-alpha-D-manno-Heptose 1,7-bisphosphate => D-glycero-alpha-D-manno-Heptose 1-phosphate. D-glycero-alpha-D-manno-Heptose 1,7-bisphosphate + H2O <=> D-glycero-alpha-D-manno-Heptose 1-phosphate + Orthophosphate (R09771, EC 3.1.3.83). Catalysed by D-glycero-D-manno-heptose 1,7-bisphosphate phosphatase: Mag101_00045.
4. D-glycero-alpha-D-manno-Heptose 1-phosphate => GDP-D-glycero-alpha-D-manno-heptose. Reaction R09772.

Further reactions
- UDP-glucose => UDP-glucuronate. UDP-glucose + H2O + 2 NAD+ <=> UDP-glucuronate + 2 NADH + 2 H+ (R00286, EC 1.1.1.22). Catalysed by UDPglucose 6-dehydrogenase: Mag101_02575.
- Sedoheptulose 7-phosphate <=> D-glycero-beta-D-manno-Heptose 7-phosphate (R05645, EC 5.3.1.28). Catalysed by D-sedoheptulose 7-phosphate isomerase: Mag101_13345.
- D-glycero-beta-D-manno-Heptose 1,7-bisphosphate => D-glycero-beta-D-manno-Heptose 1-phosphate. D-glycero-beta-D-manno-Heptose 1,7-bisphosphate + H2O <=> D-glycero-beta-D-manno-Heptose 1-phosphate + Orthophosphate (R05647, EC 3.1.3.82). Catalysed by D-glycero-D-manno-heptose 1,7-bisphosphate phosphatase: Mag101_00045.
- D-Mannose 1-phosphate <=> GDP-mannose. GTP + D-Mannose 1-phosphate <=> Diphosphate + GDP-mannose (R00885, EC 2.7.7.13). Catalysed by mannose-1-phosphate guanylyltransferase: Mag101_04280, Mag101_04335.
- D-Glucose 1-phosphate <=> UDP-glucose. UTP + D-Glucose 1-phosphate <=> Diphosphate + UDP-glucose (R00289, EC 2.7.7.9). Catalysed by UTP--glucose-1-phosphate uridylyltransferase: Mag101_04230, Mag101_14555.
- N-Acetyl-alpha-D-glucosamine 1-phosphate => UDP-N-acetyl-alpha-D-glucosamine. UTP + N-Acetyl-alpha-D-glucosamine 1-phosphate <=> Diphosphate + UDP-N-acetyl-alpha-D-glucosamine (R00416, EC 2.7.7.23). Catalysed by bifunctional UDP-N-acetylglucosamine pyrophosphorylase / glucosamine-1-phosphate N-acetyltransferase: Mag101_17645.

Modules complete in this genome
- CMP-KDO biosynthesis, ribulose-5P => CMP-KDO (M00063)
- dTDP-L-Rha biosynthesis, Glc-1P => dTDP-L-Rha (M00793)
- UDP-QuiNAc biosynthesis, UDP-GlcNAc => UDP-QuiNAc (M01009)
- UDP-ManNAcA biosynthesis, UDP-GlcNAc => UDP-ManNAcA (M01014)
